Organism: Escherichia coli (strain 55989 / EAEC)
Category: Metabolite Pathway / Metabolic
Propagated by homology from SMP0002057

Description:
This pathway demonstrates the biosynthesis of tetrahydromonapterin in E.coli. However, it is still unclear about biological role of tetrahydromonapterin. GTP cyclohydrolase 1 generates formic acid and 7,8-dihydroneopterin 3'-triphosphate with cofactor GTP and water. 7,8-dihydroneopterin 3'-triphosphate is converted to dihydromonapterin-triphosphate by d-erythro-7,8-dihydroneopterin triphosphate epimerase (folX). Later, dihydromonapterin-triphosphate is hydroxylated to dihydromethysticin, and eventually form tetrahydromonapterin via dihydromonapterin reductase (folM) with cofactor NADPH.

Reactions among these elements:
1. 7,8-dihydroneopterin 3'-triphosphate <=> Dihydromonapterin-triphosphate; catalyst: dihydroneopterin triphosphate 2'-epimerase

Proteins:
GTP cyclohydrolase 1; Reductase

Genes in the diagram:
folE, folX, folM

Compounds and other labels in the diagram:
7,8-dihydroneopterin 3'-triphosphate; Dihydromethysticin; Dihydromonapterin-triphosphate; Formic acid; Guanosine triphosphate; Hydrogen Ion; NADP; NADPH; Phosphate; Tetrahydromonapterin; Water

Pathway: Tetrahydromonapterin Biosynthesis (SMP0468965, PW488660)